One subsystem of AGORA2 Peptoniphilus harei ACS 146 V Sch2b, a genome-scale metabolic model of Peptoniphilus harei ACS 146 V Sch2b, version 2.01: 10 reactions and 13 genes.
Reactions are grouped by the subsystem they have in other AGORA2 strains.

1. 4-amino-5-hydroxymethyl-2-methylpyrimidine synthetase
   5-amino-1-(5-phospho-D-ribosyl)imidazole + Water => 4-Amino-5-hydroxymethyl-2-methylpyrimidine + glycolaldehyde + 0.5 O2 + hydrogenphosphate  (cytoplasm)
   Genes: g.3675.peg.871

2. hydroxymethylpyrimidine kinase (ATP), EC 2.7.1.49
   4-Amino-5-hydroxymethyl-2-methylpyrimidine + ATP => 4-Amino-2-methyl-5-phosphomethylpyrimidine + ADP + proton  (cytoplasm)
   Genes: 908338.3.peg.1017

3. phosphomethylpyrimidine kinase, EC 2.7.4.7
   4-Amino-2-methyl-5-phosphomethylpyrimidine + ATP => 2-Methyl-4-amino-5-hydroxymethylpyrimidine diphosphate + ADP  (cytoplasm)
   Genes: 908338.3.1017_18.peg

4. thiamine-phosphate diphosphorylase, EC 2.5.1.3
   2-Methyl-4-amino-5-hydroxymethylpyrimidine diphosphate + 4-Methyl-5-(2-phosphoethyl)-thiazole + proton => Diphosphate + Thiamin monophosphate  (cytoplasm)
   Genes: 908338.3.peg.1016

5. Thiamine-phosphate diphosphorylase
   2-Methyl-4-amino-5-hydroxymethylpyrimidine diphosphate + 4-Methyl-5-[2-(phosphonooxy)ethyl]-1,3-thiazole-2-carboxylate + 2 proton <=> Carbon dioxide + Diphosphate + Thiamin monophosphate  (cytoplasm)
   Genes: 908338.3.1016_5.peg

6. 4-amino-2-methyl-5-phosphomethylpyrimidine synthetase
   5-amino-1-(5-phospho-D-ribosyl)imidazole + Water + Nicotinamide adenine dinucleotide => 4-Amino-2-methyl-5-phosphomethylpyrimidine + 2 Formate + 3 proton + Nicotinamide adenine dinucleotide - reduced  (cytoplasm)
   Genes: 908338.3.peg.1019

7. 4-amino-2-methyl-5-phosphomethylpyrimidine synthetase
   5-amino-1-(5-phospho-D-ribosyl)imidazole + S-Adenosyl-L-methionine => 4-Amino-2-methyl-5-phosphomethylpyrimidine + carbon monoxide + 5-Deoxyadenosine + Formate + 2 proton + L-methionine  (cytoplasm)
   Genes: 908338.3.1019_16.peg

8. tRNA uracil 4-sulfurtransferase
   Adenylyl-[ThiS protein] + S-sulfanylcysteine-[IscS protein] + Nicotinamide adenine dinucleotide phosphate - reduced <=> AMP + HS-[IscS protein] + Nicotinamide adenine dinucleotide phosphate + Thiocarboxy-[ThiS protein]  (cytoplasm)
   Genes: 908338.3.1723_15.peg

9. thiazole phosphate synthesis
   ATP + L-cysteine + 1-deoxy-D-xylulose 5-phosphate + L-tyrosine => 4-Hydroxy-benzyl alcohol + 4-Methyl-5-(2-phosphoethyl)-thiazole + L-alanine + AMP + Carbon dioxide + Water + proton + Diphosphate  (cytoplasm)
   Genes: unknown genes and (g.3675.peg.1378 or g.3675.peg.883 or g.3675.peg.337) and unknown gene and g.3675.peg.698 and unknown gene

10. Thiamin Pyrophosphokinase (Ec 2.7.6.2)
   ATP + Thiamin => AMP + proton + Thiamine diphosphate  (cytoplasm)
   Genes: g.3675.peg.1221

Subsystem: Thiamine metabolism